Siroheme biosynthesis in Pseudohongiella acticola

Class: Porphyrin-containing compound metabolism. Proteins placed by automatic annotation (unreviewed entries).

Sub-pathway: precorrin-2 from uroporphyrinogen III
Step 1 of 1: uroporphyrinogen-III C-methyltransferase (EC 2.1.1.107); precorrin-2 dehydrogenase (EC 1.3.1.76); sirohydrochlorin ferrochelatase (EC 4.99.1.4). Genes: cysG (PHACT_01185, A0A1E8CI06)
  uroporphyrinogen III + 2 S-adenosyl-L-methionine = precorrin-2 + 2 S-adenosyl-L-homocysteine + H(+) [RHEA:32459]
  precorrin-2 + NAD(+) = sirohydrochlorin + NADH + 2 H(+) [RHEA:15613]
  siroheme + 2 H(+) = sirohydrochlorin + Fe(2+) [RHEA:24360]

Not placed at a step:
Other members. Genes: PHACT_03245 (A0A1E8CIR2)
